Bacillus thuringiensis FDAARGOS_792
===================================

Carbohydrate-active enzymes of this genome, by CAZy family (locus or protein name [GenBank protein]).
Taxonomy ID: 1428
Lineage: cellular organisms; Bacteria; Bacillati; Bacillota; Bacilli; Caryophanales; Bacillaceae; Bacillus; Bacillus cereus group
Glycoside Hydrolases (GH) in 30 proteins; GlycosylTransferases (GT) in 43 proteins; Polysaccharide Lyases (PL) in 1 proteins; Carbohydrate Esterases (CE) in 12 proteins; Auxiliary Activitys (AA) in 2 proteins; Carbohydrate-Binding Modules (CBM) in 14 proteins

GH1 (1): FOC86_01350 (AscB) [QKI23607.1]
GH4 (1): FOC86_21955 (CelF) [QKI27452.1]
GH13 (5): FOC86_02245 [QKI23777.1]; FOC86_16105 (MalL) [QKI26359.1]; FOC86_26635 (TreC) [QKI28270.1]; FOC86_25540 [QKI28074.1]; FOC86_13600 (AmyS) [QKI25878.1]
GH18 (1): FOC86_14655 [QKI26079.1]
GH18+CBM2 (1): FOC86_25615 [QKI28089.1]
GH18+CE4+GT2 (1): FOC86_13300 [QKI25820.1]
GH23 (2): FOC86_04745 [QKI24258.1]; FOC86_00165 [QKI23380.1]
GH25 (2): FOC86_09950 [QKI25212.1]; FOC86_13390 [QKI25838.1]
GH32 (1): FOC86_27375 (ScrB) [QKI28392.1]
GH73 (1): FOC86_00870 [QKI23523.1]
GH78 (1): FOC86_07145 [QKI24702.1]
GH113 (1): FOC86_12365 [QKI25653.1]
GH126 (1): FOC86_22035 [QKI27468.1]
GH170 (5): FOC86_00605 [QKI23471.1]; FOC86_00430 [QKI23437.1]; FOC86_27530 [QKI28423.1]; FOC86_00460 [QKI23443.1]; FOC86_27560 [QKI28429.1]
GHnc (1): FOC86_06045 [QKI24493.1]
GT1 (2): FOC86_06535 [QKI24588.1]; FOC86_09225 [QKI25077.1]
GT2 (8): FOC86_07335 [QKI24734.1]; FOC86_23095 [QKI27674.1]; FOC86_04360 [QKI24185.1]; FOC86_23065 [QKI27668.1]; FOC86_13315 [QKI25823.1]; FOC86_22115 [QKI27483.1]; FOC86_02505 [QKI23829.1]; FOC86_02485 [QKI23825.1]
GT2+GT2 (6): FOC86_10980 [QKI25409.1]; FOC86_10975 [QKI28486.1]; FOC86_25915 [QKI28149.1]; FOC86_13715 [QKI25899.1]; FOC86_10965 [QKI25407.1]; FOC86_25930 [QKI28568.1]
GT4 (6): FOC86_23035 [QKI27662.1]; FOC86_19880 [QKI27083.1]; FOC86_04365 [QKI24186.1]; FOC86_22275 [QKI27514.1]; FOC86_22290 [QKI27517.1]; FOC86_04075 (BshA) [QKI24131.1]
GT5 (1): FOC86_20395 (GlgA) [QKI28546.1]
GT26 (2): FOC86_10260 [QKI25273.1]; FOC86_23030 [QKI27661.1]
GT28 (3): FOC86_17335 (MurG) [QKI26595.1]; FOC86_15570 (MurG) [QKI26259.1]; FOC86_25950 [QKI28154.1]
GT35 (1): FOC86_20390 (GlgP) [QKI27179.1]
GT51 (6): FOC86_26190 [QKI28184.1]; FOC86_01875 [QKI23706.1]; FOC86_03670 [QKI24053.1]; FOC86_04145 [QKI24145.1]; FOC86_07670 [QKI24795.1]; FOC86_22810 [QKI27618.1]
GT102 (1): FOC86_07340 [QKI24735.1]
GT119 (4): FOC86_15575 (SpovE) [QKI26260.1]; FOC86_15760 (FtsW) [QKI26293.1]; FOC86_16865 [QKI26506.1]; FOC86_02480 [QKI23824.1]
GT121 (1): FOC86_04355 [QKI24184.1]
GTnc (1): FOC86_13690 (fragment) [QKI28508.1]
PLnc (1): FOC86_22295 (fragment) [QKI27518.1]
CE4 (9): FOC86_24260 (PdaB) [QKI27871.1]; FOC86_21930 [QKI27447.1]; FOC86_10595 [QKI25335.1]; FOC86_15040 [QKI26155.1]; FOC86_05450 [QKI24386.1]; FOC86_06005 [QKI24486.1]; FOC86_14160 (PdaB) [QKI25986.1]; FOC86_06070 [QKI24498.1]; FOC86_25820 (PdaA) [QKI28130.1]
CE9 (1): FOC86_16315 (NagA) [QKI28520.1]
CE14 (1): FOC86_04070 (Bshb1) [QKI24130.1]
AA10 (1): FOC86_10055 [QKI25232.1]
AA10+CBM5 (1): FOC86_09915 [QKI25206.1]
CBM34+GH13 (1): FOC86_16100 [QKI26358.1]
CBM41+CBM48+GH13 (1): FOC86_09620 (PulA) [QKI25149.1]
CBM48+GH13 (1): FOC86_20410 (GlgB) [QKI27182.1]
CBM50 (4): FOC86_03795 [QKI24077.1]; FOC86_18205 (ExsA) [QKI26762.1]; FOC86_18365 (SpoviD) [QKI26794.1]; FOC86_03830 [QKI24084.1]
CBM50+CBM50 (1): FOC86_14825 [QKI26113.1]
CBM50+CBM50+GH18 (1): FOC86_14110 [QKI25976.1]
CBM68+CBM48+GH13 (1): FOC86_19580 (PulA) (fragment) [QKI28540.1]